Pentose and glucuronate interconversion in Devosia aurantiaca

Class: Carbohydrate metabolism. Proteins placed by automatic annotation (unreviewed entries).

Member: glucuronate isomerase (EC 5.3.1.12). Genes: uxaC (G5575_06180, A0A6M1SKH8)
  D-glucuronate = D-fructuronate [RHEA:13049]
